Exchange and demand reactions in Bacillus coagulans DSM 1 ATCC 7050
Subsystem of EMBL GEMs Bacillus coagulans DSM 1 ATCC 7050, a genome-scale metabolic model of Bacillus coagulans DSM 1 ATCC 7050. It holds 179 reactions.

Boundary reactions, extracellular space, both ways: (S)-Propane-1,2-diol; D-Glucose; H2O; 2',3'-Cyclic AMP; 2',3'-Cyclic CMP; 2',3'-Cyclic GMP; 2',3'-Cyclic UMP; 2-Dehydro-D-gluconate; H+; 2 Hydroxymethyl phenol; 2-Phosphoglycolate; L-Leucine; 3-Methylbutanoic acid; L-alanine-D-glutamate-meso-2,6-diaminoheptanedioate; L-Alanine; Chloride; Dextrin; L-Arabinose; L Arabinitol; 4-Aminobutanoate; Acetaldehyde; Acetate; Choline; N-Acetylneuraminate; Phosphate; Riboflavin; Ammonium; Acetamide; L-Malate; D-Alanyl-D-alanine; L-Cysteine; D-Alanine; L-Glutamine; Glycine; L-Serine; L-Arginine; Cys-Gly; Maltose; N-Acetyl-D-glucosamine(anhydrous)N-Acetylmuramic acid; Fe3+; Arbutin; L-Lysine; Ornithine; L-Aspartate; L-Phenylalanine; Arsenite; Arsenate; Potassium; L-Proline; Beta-Alanine; Cellobiose; Methanol; Butanesulfonate; Butanesulfonate; Butyrate (n-C4:0); Benzoate; Calcium; 1,5-Diaminopentane; Choline sulfate; Citrate; Magnesium; Mn2+; Co2+; Zinc; Succinate; Formate; Oxalate; CO2; L-Carnitine; Cu2+; Cu+; O2; L-Glutamate; Cytidine; Decanoate (n-C10:0); D-Serine; D-Galacturonate; Hexadecanoate (n-C16:0); Hexadecenoate (n-C16:1); Octadecanoate (n-C18:0); Tetradecanoate (n-C14:0); Ethanolamine; Ethanesulfonate; Ethanesulfonate; Ethanol; H2; Fe2+; Formamide; Folate; D-Fructose; Fumarate; Sn-Glycero-3-phosphoethanolamine; D-Galactose; Galactitol; D-Glucosamine; Reduced glutathione; D Gluconate; D-Glucuronate; Glycerol 3-phosphate; D-Glyceraldehyde; Glycine betaine; Glycolate; Glycerol; Oxidized glutathione; Hydrogen peroxide; Guanine; Hydrogen sulfide; 3-hydroxycinnamic acid; Protoheme; Hexanesulfonate; L-Histidine; 4-Hydroxyphenylacetate; Hydroquinone; Hypoxanthine; Taurine; Isocitrate; L-Isoleucine; Myo-Inositol; Isethionic acid; Isethionate; Lactose; L-alanine-D-glutamate; L-Lactate; Maltoheptaose; D-Mannose 1-phosphate; Two linked disacharide pentapeptide murein units (uncrosslinked, middle of chain); Two disacharide linked murein units, pentapeptide crosslinked tetrapeptide (A2pm->D-ala) (middle of chain); Two disacharide linked murein units, pentapeptide corsslinked tripeptide (A2pm->A2pm) (middle of chain); Three linked disacharide pentapeptide murein units (uncrosslinked, middle of chain); Three disacharide linked murein units (pentapeptide crosslinked tetrapeptide (A2pm->D-ala) tetrapeptide corsslinked tetrapeptide (A2pm->D-ala)) (middle of chain); Two disacharide linked murein units, tetrapeptide corsslinked tetrapeptide (A2pm->D-ala) (middle of chain); Three disacharide linked murein units (tetrapeptide crosslinked tetrapeptide (A2pm->D-ala) & tetrapeptide corsslinked tetrapeptide (A2pm->D-ala)) (middle of chain); Two linked disacharide pentapeptide and tetrapeptide murein units (uncrosslinked, middle of chain); Two linked disacharide tetrapeptide murein units (uncrosslinked, middle of chain); Two linked disacharide tetrapeptide and tripeptide murein units (uncrosslinked, middle of chain); Two linked disacharide pentapeptide and tripeptide murein units (uncrosslinked, middle of chain); Melibiose; L-Methionine; Molybdate; Undecaprenyl-diphospho-N-acetylmuramoyl-(N-acetylglucosamine)-L-ala-D-glu-meso-2,6-diaminopimeloyl-D-ala-D-ala; Undecaprenyl diphosphate; Methanesulfonate; Nitrite; Nitrate; Nitric oxide; Uridine; Oxaloacetate; Octanoate (n-C8:0); L Ornithine; Orotate.
Boundary reactions, extracellular space, both ways: (R)-Pantothenate; Propionate (n-C3:0); Putrescine; Pyruvate; Urate; L-Tryptophan; L-Tyrosine; L-Valine; Raffinose; Spermidine; D-Ribose; Salicin; D-Sorbitol; Sulfur; Sucrose; Sulfoacetate; Sulfoacetate; Thiamin; Thymidine; Toluene; Trehalose; Tetradecenoate (n-C14:1); Undecaprenyl phosphate; Uracil; Xanthine.
Boundary reactions, cytosol, leaves the system: Aminoacetaldehyde; Bis-molybdopterin guanine dinucleotide; 4-hydroxy-5-methyl-3(2H)-furanone; Siroheme.